Organism: Oryza sativa Japonica Group
Source: MapMan bin assignment (MapMan store resource 541)

Genes assigned to this bin (2):
- LOC4349764 (long chain acyl-CoA synthetase 6, peroxisomal)
- LOC4351483 (long chain acyl-CoA synthetase 6, peroxisomal)

MapMan bin: Lipid metabolism > fatty acid metabolism > fatty acid degradation > peroxisomal long-chain acyl-CoA synthetase (LACS6/7)
Identifier: 5.1.9.1
Parent bin: Lipid metabolism > fatty acid metabolism > fatty acid degradation
